A KEGG organism pathway
Organism: Egretta garzetta (little egret) (Eukaryotes > Animals > Birds > other Neoaves)
The steps and any description are KEGG's general ones. This genome's genes are matched to them by orthology.
Only part of this genome's gene assignments is listed here.

Interactions and regulation (reference wiring, genes placed by orthology):
* NRCAM binds NRCAM.
* NRCAM activates the complex of NRP2 + PLXNA1/PLXNA2/PLXNA4, ANK3/104125256 [ANK2], EZR and KCNQ2/KCNQ3.
* ANK3/104125256 [ANK2] binds SPTBN4 group (SPTBN4, SPTBN5, SPTBN1, SPTAN1).
* EZR binds ACTB/104130834 [ACTB_G1]/104132656 [ACTB_G1].
* NFASC binds NRCAM.
* CNTN1/CNTN2 binds NRCAM.
* GLDN binds NRCAM.
* DCC activates PTK2, PAK1 and PLCG1/PLCG2/104128859 [PLCG1].
* PTK2 activates FYN/SRC.
* FYN/SRC activates RHOA.
* PLCG1/PLCG2/104128859 [PLCG1] activates D-myo-Inositol 1,4,5-trisphosphate.
* PAK1 activates CDC42 and RAC1.
* SRC activates the complex of UNC5C/UNC5B/UNC5D + DCC by phosphorylation.
* The complex of UNC5C/UNC5B/UNC5D + DCC activates PTPN11/104133393 [PTPN11].
* PTK2 activates the complex of UNC5C/UNC5B/UNC5D + DCC by phosphorylation.
* JAM2/JAM3 binds JAM2.
* JAM2 activates the complex of PARD3 + PRKCI and TJP1/TJP2.
* ITGA4/ITGB1 binds JAM2.
* JAM2/JAM3 binds JAM3.
* JAM3 activates the complex of PARD3 + PRKCI and TJP1/TJP2.
* CXADR binds JAM3.
* ITGB2 binds JAM3.
* AFDN activates RAP1A/RAP1B.
* RAPGEF2/104133480 [RAPGEF6] activates RAP1A/RAP1B.
* GLDN binds NFASC.
* NFASC activates ANK3/104125256 [ANK2], EZR and SCN8A.
* MAP2 binds TUBA4A group (TUBA4A, TUBB4B, 104122004 [TUBA], 104122297 [TUBA], 104124941 [TUBA], 104134378 [TUBA], 104134393 [TUBA], 104134810 [TUBA], 104134829 [TUBA], 118452973 [TUBA], 104127694 [TUBB]).
* SLIT1/SLIT2 binds ROBO1/ROBO2.
* ROBO1/ROBO2 activates SRGAP3/SRGAP1/SRGAP2 and ABL1.
* ROBO1/ROBO2 inhibits AKT1/AKT3.
* ABL1 inhibits CTNNB1 by phosphorylation.
* CTNNB1 binds CDH2.
* SRGAP3/SRGAP1/SRGAP2 inhibits CDC42 and RHOA.
* AKT1/AKT3 inhibits GSK3B by phosphorylation.
* GSK3B inhibits CTNNB1 by phosphorylation.
* ITGB3 binds JAM3.
* IGSF5 binds IGSF5.
* IGSF5 activates MAGI1.
* JAML/JAM3 binds CXADR.
* CXADR activates TJP1, MPDZ, MAGI1 and 104133480 [RAPGEF6].
* MAGI1 activates RAP1A/RAP1B.
* 104133480 [RAPGEF6] activates RAP1A/RAP1B.
* CXADR binds CXADR.
* NRCAM binds NFASC.
* The complex of 104135040 [CNTNAP1] + CNTN1 binds NFASC.
* SLIT2 binds ROBO2.
* ROBO2 activates SRGAP3/SRGAP1/SRGAP2.
* SRGAP3/SRGAP1/SRGAP2 inhibits the complex of MYH11/MYH10/MYH9 + MYL12B/MYL9/104125217 [MYL12].
* The complex of WASL + PAK6 group (PAK6, PAK1, PAK2, PAK3, PAK5) activates ACTB/104130834 [ACTB_G1]/104132656 [ACTB_G1].
* CLMP binds CLMP.
* CLMP activates TJP1.
* JAML binds JAML.
* CXADR binds JAML.
* CNTN1 binds CNTN1.
* CNTN1 activates EPB41L1/EPB41L3/EPB41L2 and FYN.
* EPB41L1/EPB41L3/EPB41L2 binds SPTAN1.
* NFASC binds CNTN1.
* NRCAM binds CNTN1.
* PTPRZ1 binds CNTN1.
* CNTN2 binds CNTN2.
* CNTN2 activates EPB41L1/EPB41L3/EPB41L2, KCNA1 group (KCNA1, KCNA2, KCNA4, KCNA6) and LYN.
* 104135040 [CNTNAP1] activates CNTN1.
* SLIT2 binds ROBO1.
* ROBO1 activates UNC5C/UNC5B/UNC5D, CDC42 and PXN.
* UNC5C/UNC5B/UNC5D inhibits KDR.
* PXN inhibits ARF6.
* ARF6 activates RAC1.
* CDC42 activates BAIAP2.
* BAIAP2 indirectly activates ACTB/104130834 [ACTB_G1]/104132656 [ACTB_G1].
* ITGA4/ITGB1 binds JAML.
* PTPRD/PTPRF/PTPRS binds PTPRD/PTPRF/PTPRS.
* PTPRD/PTPRF/PTPRS activates PPFIA4/PPFIA1/PPFIA2, the complex of CASKIN2 + CASK and TRIO.
* PPFIA4/PPFIA1/PPFIA2 activates ERC1, RIMS1 and GRIP2/GRIP1.
* TRIO activates RHOA and RAC1.
* LRFN5 binds PTPRD/PTPRF/PTPRS.
* 104126218 [LRRC4B] binds PTPRD/PTPRF/PTPRS.
* LRRC4C binds PTPRF.
* NCAM1/NCAM2 binds CNTN2.
* NRCAM binds CNTN2.
* APP binds CNTN2.
* PTPRZ1 binds CNTN2.
* CNTNAP2/104126726 [CNTNAP2] activates CNTN2.
* KIRREL3/104124777 [KIRREL] binds KIRREL3/104124777 [KIRREL].
* KIRREL3/104124777 [KIRREL] activates CD2AP, TJP1, NCK2, the complex of PARD3 + PRKCI and CASK.
* NCK2 indirectly activates WASL.
* WASL indirectly activates ARPC5 group (ARPC5, ARPC3, ARPC1A, ACTR3, ACTR3B, ACTR2, ARPC2, 104132632 [ARPC1A_B]).
* ARPC5 group activates ACTB/104130834 [ACTB_G1]/104132656 [ACTB_G1].
* TJP1 indirectly activates MAGI1/MAGI2.
* MAGI1/MAGI2 activates ACTB/104130834 [ACTB_G1]/104132656 [ACTB_G1].
* CD2AP indirectly activates NPHS2.
* NPHS2 activates TRPC6 and ACTB/104130834 [ACTB_G1]/104132656 [ACTB_G1].
* NTRK3 binds PTPRS.
* PTPRS activates CTNNB1 by dephosphorylation.
* SLITRK1 group (SLITRK1, SLITRK5, SLITRK6, SLITRK2) binds PTPRS.
* IL1RAPL2/IL1RAPL1 binds PTPRD.
* PTPRD activates MTSS2/MTSS1.
* IL1RAP binds PTPRD.
* NLGN3 group (NLGN3, NLGN1, NLGN4X, 104132500 [NLGN]) binds PTPRD.
* MPZ binds MPZ.
* MPZ activates 104122337 [PMP2], PMP22 and MBP.
* RHOA/RAC1 indirectly activates PTK2, BCAR1, PXN and MYLK4 group (MYLK4, MYLK3, MYLK, 104132337 [MYLK]).
* RHOA/RAC1 activates MSN/RDX/EZR and ACTN1.
* ACTN1 binds ACTB/104130834 [ACTB_G1]/104132656 [ACTB_G1].
* MSN/RDX/EZR binds ACTB/104130834 [ACTB_G1]/104132656 [ACTB_G1].
* PRKCA/PRKCB indirectly activates MAPK12 group (MAPK12, MAPK11, MAPK13, MAPK14), MAPK9/MAPK8/MAPK10 and MAPK1.
* SLITRK1/SLITRK3/SLITRK2 binds PTPRD.
* NECTIN3/NECTIN1 binds NECTIN1.
* NECTIN1 activates AFDN.
* AFDN activates LMO7, SSX2IP, ACTN1, SORBS1, VCL and CDC42.
* SSX2IP activates ACTB/104130834 [ACTB_G1]/104132656 [ACTB_G1].
* LMO7 activates ACTB/104130834 [ACTB_G1]/104132656 [ACTB_G1].
* ACTN1 activates ACTB/104130834 [ACTB_G1]/104132656 [ACTB_G1].
* CDC42 indirectly activates IQGAP1.
* RAP1A/RAP1B indirectly activates IQGAP1.
* SORBS1 activates ACTB/104130834 [ACTB_G1]/104132656 [ACTB_G1].
* VCL activates ACTB/104130834 [ACTB_G1]/104132656 [ACTB_G1].
* 104124773 [SLAMF1] binds 104124773 [SLAMF1].
* 104124773 [SLAMF1] activates SH2D1A, SH2D1B, PTPN6/PTPN11/104133393 [PTPN11], INPP5D and CSK.
* SH2D1A activates FYN/LCK.
* FYN/LCK activates PRKCQ and INPP5D by phosphorylation.
* INPP5D indirectly activates DOK1/DOK2.
* DOK1/DOK2 indirectly activates RASA1.
* SH2D1B activates FYN.
* FYN activates PLCG1/PLCG2/104128859 [PLCG1] by phosphorylation.
* PLCG1/PLCG2/104128859 [PLCG1] indirectly activates Calcium cation.
* PLCG1/PLCG2/104128859 [PLCG1] indirectly activates MAPK1.
* CD244 binds 104124774 [CD48].
* 104124774 [CD48] activates SH2D1A, SH2D1B, PTPN6/PTPN11/104133393 [PTPN11], INPP5D and CSK.
* NECTIN3/NECTIN1 binds NECTIN3.
* NECTIN3 activates AFDN.
* CADM1 group (CADM1, CADM2, CADM3, NECTIN1) binds CADM3.
* CADM3 activates CASK, MPP3/PALS2 and EPB41L1/EPB41L3/EPB41L2.
* MPP3/PALS2 indirectly activates ACTB/104130834 [ACTB_G1]/104132656 [ACTB_G1].
* CASK indirectly activates ACTB/104130834 [ACTB_G1]/104132656 [ACTB_G1].
* EPB41L1/EPB41L3/EPB41L2 indirectly activates ACTB/104130834 [ACTB_G1]/104132656 [ACTB_G1].
* CADM2 group (CADM1, CADM2, NECTIN3, CADM3) binds CADM1.
* CADM1 activates CASK, MPP3/PALS2 and EPB41L1/EPB41L3/EPB41L2.
* CD2 binds 104124774 [CD48].
* 104124774 [CD48] binds CD244.
* CD244 activates SH2D1A, SH2D1B, PTPN6/PTPN11/104133393 [PTPN11], INPP5D and CSK.
* CRTAM binds CADM1.
* CD226 activates the complex of ITGB2 + FYN and GRB2.
* GRB2 activates LCP2.
* GRB2 indirectly activates PIK3R1 group (PIK3R1, PIK3R3, PIK3R2, PIK3CA, PIK3CD, PIK3CB).
* PIK3R1 group indirectly activates AKT1/AKT3.
* AKT1/AKT3 inhibits FOXO1 by phosphorylation.
* LCP2 indirectly activates VAV3/VAV2/VAV1.
* VAV3/VAV2/VAV1 indirectly activates PLCG1/PLCG2/104128859 [PLCG1].
* GRB2 activates INPP5D.
* INPP5D indirectly inhibits MAP2K1/MAP2K2, PIK3R1 group and TRAF6.
* CD80 binds CD28.
* CD28 activates PIK3R1 group and GRB2.
* PIK3R1 group indirectly activates PDPK1.
* PDPK1 indirectly activates AKT1/AKT3.
* CD86 binds CD28.

Genes:
* MYLK4 (104122823): myosin light chain kinase family member 4 [K00907; EC 2.7.11.18]
* MYLK3 (104125557): myosin light chain kinase 3 [K00907; EC 2.7.11.18]
* MYLK (104128132): myosin light chain kinase, smooth muscle isoform X1 [K00907; EC 2.7.11.18]
* 104132337: myosin light chain kinase, smooth muscle-like [K00907; EC 2.7.11.18]
* PIK3CA (104129991): phosphatidylinositol 4,5-bisphosphate 3-kinase catalytic subunit alpha isoform [K00922; EC 2.7.1.153]
* PIK3CD (104133065): phosphatidylinositol 4,5-bisphosphate 3-kinase catalytic subunit delta isoform [K00922; EC 2.7.1.153]
* PIK3CB (104135481): phosphatidylinositol 4,5-bisphosphate 3-kinase catalytic subunit beta isoform [K00922; EC 2.7.1.153]
* 104128859: LOW QUALITY PROTEIN: 1-phosphatidylinositol 4,5-bisphosphate phosphodiesterase gamma-1-like [K01116; EC 3.1.4.11]
* PLCG1 (104132170): 1-phosphatidylinositol 4,5-bisphosphate phosphodiesterase gamma-1 [K01116; EC 3.1.4.11]
* CTNNB1 (104123483): catenin beta 1 [K02105]
* PIK3R1 (104124880): phosphatidylinositol 3-kinase regulatory subunit alpha isoform X1 [K02649]
* PIK3R3 (104126253): phosphatidylinositol 3-kinase regulatory subunit gamma [K02649]
* PIK3R2 (104135641): phosphatidylinositol 3-kinase regulatory subunit beta isoform X1 [K02649]
* PRKCA (104129413): protein kinase C alpha type [K02677; EC 2.7.11.13]
* GSK3B (104126562): glycogen synthase kinase-3 beta [K03083; EC 2.7.11.26]
* INPP5D (104126900): phosphatidylinositol 3,4,5-trisphosphate 5-phosphatase 1 [K03084; EC 3.1.3.86]
* TRAF6 (104134046): TNF receptor-associated factor 6 isoform X1 [K03175; EC 2.3.2.27]
* FGA (104124171): fibrinogen alpha chain [K03903]
* FGB (104124173): fibrinogen beta chain [K03904]
* FGG (104124170): fibrinogen gamma chain [K03905]
* PARD3 (104133606): partitioning defective protein 3 [K04237]
* RASA1 (104128363): ras GTPase-activating protein 1 [K04352]
* RAP1A (104126794): ras-related protein Rap-1A [K04353]
* FGFR1 (104135322): fibroblast growth factor receptor 1 [K04362; EC 2.7.10.1]
* GRB2 (104125396): growth factor receptor-bound protein 2 isoform X1 [K04364]
* MAP2K1 (104133527): dual specificity mitogen-activated protein kinase kinase 1 [K04368; EC 2.7.12.2]
* MAP2K2 (104124397): dual specificity mitogen-activated protein kinase kinase 2 [K04369; EC 2.7.12.2]
* MAPK1 (104127223): mitogen-activated protein kinase 1 [K04371; EC 2.7.11.24]
* RAC1 (104135819): ras-related C3 botulinum toxin substrate 1 [K04392]
* CDC42 (104131862): cell division control protein 42 homolog isoform X1 [K04393]
* PAK1 (104124741): serine/threonine-protein kinase PAK 1 [K04409; EC 2.7.11.1]
* PAK2 (104131279): serine/threonine-protein kinase PAK 2 isoform X1 [K04410; EC 2.7.11.1]
* MAPK9 (104128427): mitogen-activated protein kinase 9 isoform X1 [K04440; EC 2.7.11.24]
* MAPK8 (104129145): mitogen-activated protein kinase 8 isoform X1 [K04440; EC 2.7.11.24]
* MAPK10 (104133994): mitogen-activated protein kinase 10 [K04440; EC 2.7.11.24]
* MAPK12 (104125670): mitogen-activated protein kinase 12 [K04441; EC 2.7.11.24]
* MAPK11 (104125693): mitogen-activated protein kinase 11 [K04441; EC 2.7.11.24]
* MAPK13 (104125710): mitogen-activated protein kinase 13 [K04441; EC 2.7.11.24]
* MAPK14 (104125751): mitogen-activated protein kinase 14 [K04441; EC 2.7.11.24]
* AKT1 (104125648): RAC-alpha serine/threonine-protein kinase isoform X1 [K04456; EC 2.7.11.1]
* AKT3 (104131524): RAC-gamma serine/threonine-protein kinase [K04456; EC 2.7.11.1]
* RHOA (104126734): transforming protein RhoA [K04513]
* APP (104128210): amyloid beta A4 protein isoform X1 [K04520]
* IL1RAP (104123380): interleukin-1 receptor accessory protein [K04723]
* SCN8A (104132770): LOW QUALITY PROTEIN: sodium channel protein type 8 subunit alpha [K04840]
* KCNA1 (104124212): potassium voltage-gated channel subfamily A member 1 [K04874]
* KCNA2 (104131417): potassium voltage-gated channel subfamily A member 2 [K04875]
* KCNA4 (104123339): LOW QUALITY PROTEIN: potassium voltage-gated channel subfamily A member 4 [K04877]
* KCNA6 (104124185): potassium voltage-gated channel subfamily A member 6 [K04879]
* KCNQ2 (104130647): potassium voltage-gated channel subfamily KQT member 2 [K04927]
* KCNQ3 (104134428): potassium voltage-gated channel subfamily KQT member 3 [K04928]
* TRPC6 (104135783): LOW QUALITY PROTEIN: short transient receptor potential channel 6 [K04969]
* KDR (104129460): vascular endothelial growth factor receptor 2 [K05098; EC 2.7.10.1]
* NTRK3 (104122884): NT-3 growth factor receptor isoform X1 [K05101; EC 2.7.10.1]
* IL1RAPL2 (104124086): X-linked interleukin-1 receptor accessory protein-like 2 [K05170]
* IL1RAPL1 (104133104): interleukin-1 receptor accessory protein-like 1 [K05170]
* CD80 (104123018): T-lymphocyte activation antigen CD80 [K05412]
* CD86 (104126521): T-lymphocyte activation antigen CD86 [K05413]
* BAIAP2 (104130549): brain-specific angiogenesis inhibitor 1-associated protein 2 [K05627]
* MAGI2 (104128572): atrophin-1 interacting protein 1 [K05629]
* MAGI1 (104134745): atrophin-1 interacting protein 3 (BAI1-associated protein 1) [K05631]
* 104130834: actin, cytoplasmic type 5 isoform X1 [K05692]
* ACTB (104132602): actin, cytoplasmic 1 isoform X1 [K05692]
* 104132656: actin-like [K05692]
* PTPRF (104125512): receptor-type tyrosine-protein phosphatase F [K05695; EC 3.1.3.48]
* PTPN6 (104126541): tyrosine-protein phosphatase non-receptor type 6 [K05697; EC 3.1.3.48]
* ACTN1 (104122105): alpha-actinin-1 isoform X1 [K05699]
* VCL (104129009): vinculin [K05700]
* TJP1 (104130878): tight junction protein 1 [K05701]
* AFDN (104121923): afadin [K05702]
* FYN (104131981): tyrosine-protein kinase Fyn isoform X1 [K05703; EC 2.7.10.2]
* SRC (104132176): proto-oncogene tyrosine-protein kinase Src [K05704; EC 2.7.10.2]
* ITGB1 (104133604): integrin beta-1 [K05719]
* PTK2 (104135598): focal adhesion kinase 1 isoform X1 [K05725; EC 2.7.10.2]
* BCAR1 (104130282): breast cancer anti-estrogen resistance 1 [K05726]
* CSK (104130840): LOW QUALITY PROTEIN: tyrosine-protein kinase CSK [K05728; EC 2.7.10.4]
* VAV3 (104126484): guanine nucleotide exchange factor VAV [K05730]
* VAV2 (104129359): guanine nucleotide exchange factor VAV [K05730]
* VAV1 (104129975): guanine nucleotide exchange factor VAV [K05730]
* PAK3 (104135693): serine/threonine-protein kinase PAK 3 isoform X1 [K05733; EC 2.7.11.1]
* PAK6 (104131361): serine/threonine-protein kinase PAK 6 [K05735; EC 2.7.11.1]
* PAK5 (104132996): serine/threonine-protein kinase PAK 7 [K05736; EC 2.7.11.1]
* ARPC5 (104129704): actin-related protein 2\/3 complex subunit 5 [K05754]
* ARPC3 (104130111): actin-related protein 2\/3 complex subunit 3 [K05756]
* ARPC1A (104132604): actin-related protein 2\/3 complex subunit 1A [K05757]
* 104132632: actin-related protein 2\/3 complex subunit 1B-like [K05757]
* ARPC2 (104127605): actin-related protein 2\/3 complex subunit 2 [K05758]
* PXN (104129899): paxillin [K05760]
* RDX (104134725): radixin [K05762]
* MSN (104122400): moesin [K05763]
* LYN (104127723): tyrosine-protein kinase Lyn isoform X1 [K05854; EC 2.7.10.2]
* LCK (104134930): LOW QUALITY PROTEIN: tyrosine-protein kinase Lck [K05856; EC 2.7.10.2]
* PLCG2 (104133768): 1-phosphatidylinositol 4,5-bisphosphate phosphodiesterase gamma-2 [K05859; EC 3.1.4.11]
* PRKCI (104132477): protein kinase C iota type [K06069; EC 2.7.11.13]
* NECTIN1 (104125954): LOW QUALITY PROTEIN: nectin-1 [K06081]
* LMO7 (104133578): LOW QUALITY PROTEIN: LIM domain only protein 7 [K06084]
* SSX2IP (104122898): synovial sarcoma, X breakpoint 2 interacting protein [K06085]
* SORBS1 (104129116): sorbin and SH3 domain-containing protein 1 [K06086]
* MPDZ (104127383): multiple PDZ domain protein [K06095]
* TJP2 (104123835): tight junction protein 2 [K06098]
* CASK (104132953): peripheral plasma membrane protein CASK isoform X1 [K06103; EC 2.7.11.1]
* SPTAN1 (104122534): spectrin alpha chain, non-erythrocytic 1 isoform X1 [K06114]
* SPTBN4 (104123306): spectrin beta, non-erythrocytic 1/4/5 [K06115]
* SPTBN5 (104127572): spectrin beta, non-erythrocytic 1/4/5 [K06115]
* SPTBN1 (104127937): spectrin beta, non-erythrocytic 1/4/5 [K06115]
* PDPK1 (104131301): 3-phosphoinositide-dependent protein kinase 1 [K06276; EC 2.7.11.1]
* CD2 (104127778): T-cell surface antigen CD2 [K06449]
* ITGB2 (104132401): integrin beta-2 [K06464]
* CD28 (104125084): T-cell-specific surface glycoprotein CD28 [K06470]
* 104124774: CD48 antigen-like [K06479]
* ITGA4 (104132712): LOW QUALITY PROTEIN: integrin alpha-4 [K06483]
* NCAM1 (104125933): LOW QUALITY PROTEIN: neural cell adhesion molecule 1 [K06491]
* NCAM2 (104128146): neural cell adhesion molecule 2 [K06491]
* ITGB3 (104134605): integrin beta-3 [K06493]
* 104124773: signaling lymphocytic activation molecule-like [K06536]
* CD226 (104128641): CD226 antigen [K06567]
* CD244 (104124776): natural killer cell receptor 2B4 [K06582]
* NECTIN3 (104131642): nectin-3 [K06592]
* ABL1 (104129817): tyrosine-protein kinase ABL1 isoform X1 [K06619; EC 2.7.10.2]
* NRP1 (104133594): neuropilin-1 isoform X1 [K06724]
* JAM2 (104128206): junctional adhesion molecule B [K06735]
* CDH2 (104134163): cadherin-2 [K06736]
* ROBO1 (104133443): roundabout, axon guidance receptor 1 [K06753]
* ROBO2 (104133446): roundabout, axon guidance receptor 2 [K06754]
* NRCAM (104127591): neuronal cell adhesion molecule [K06756]
* NFASC (104133494): neurofascin [K06757]
* CNTN1 (104127598): contactin 1 [K06759]
* CNTN2 (104133979): contactin 2 [K06760]
* DCC (104125023): deleted in colorectal carcinoma [K06765]
* MPZ (104127927): myelin protein zero [K06770]
* PTPRD (104125766): receptor-type tyrosine-protein phosphatase delta [K06777; EC 3.1.3.48]
* PTPRS (104124412): receptor-type tyrosine-protein phosphatase S [K06778; EC 3.1.3.48]
* CADM3 (104127640): cell adhesion molecule 3 [K06780]
* CADM1 (104133190): cell adhesion molecule 1 [K06781]
* CADM2 (104123011): cell adhesion molecule 2 [K06782]
* JAM3 (104129241): junctional adhesion molecule 3 [K06785]
* IGSF5 (104128182): junctional adhesion molecule 4 [K06786]
* CXADR (104128205): coxsackievirus and adenovirus receptor [K06788]
* CLMP (104129210): adipocyte-specific adhesion molecule [K06789]
* NRP2 (104125098): neuropilin-2 [K06819]
* PLXNA1 (104126710): plexin A [K06820]
* PLXNA2 (104131250): plexin A [K06820]
* PLXNA4 (104134831): plexin A [K06820]
* SLIT1 (104125644): slit 1 [K06838]
* SLIT2 (104134463): slit 2 [K06839]
* FOXO1 (104129682): forkhead box protein O1 [K07201]
* PTPN11 (104123916): tyrosine-protein phosphatase non-receptor type 11 [K07293; EC 3.1.3.48]
* 104133393: tyrosine-protein phosphatase non-receptor type 11-like [K07293; EC 3.1.3.48]
* LCP2 (104135833): lymphocyte cytosolic protein 2 [K07361]
* 104122004: tubulin alpha-8 chain isoform X1 [K07374]
* 104122297: tubulin alpha-3 chain [K07374]
* 104124941: tubulin alpha-8 chain-like [K07374]
* TUBA4A (104132418): LOW QUALITY PROTEIN: tubulin alpha-4A chain [K07374]
* 104134378: tubulin alpha-8 chain-like [K07374]
* 104134393: tubulin alpha-8 chain-like [K07374]
* 104134810: tubulin alpha-1 chain-like [K07374]
* 104134829: LOW QUALITY PROTEIN: tubulin alpha-1D chain-like [K07374]
* 118452973: tubulin alpha-5 chain-like [K07374]
* TUBB4B (104124042): tubulin beta-4B chain [K07375]
* 104127694: tubulin beta chain [K07375]
* NLGN3 (104124292): neuroligin-3 [K07378]
* NLGN1 (104126207): neuroligin-1 [K07378]
* NLGN4X (104127471): neuroligin-4, X-linked isoform X1 [K07378]
* 104132500: neuroligin-1-like [K07378]
* 104135040: contactin associated protein 1 [K07379]
* 104126726: contactin associated protein-like 2 [K07380]
* CNTNAP2 (104130459): contactin associated protein-like 2 [K07380]
* UNC5C (104122611): netrin receptor unc-5 [K07521]
* UNC5B (104122652): netrin receptor unc-5 [K07521]
* UNC5D (104127838): netrin receptor unc-5 [K07521]
* LRRC4C (104134050): netrin-G1 ligand [K07523]
* SRGAP3 (104121783): SLIT-ROBO Rho GTPase-activating protein 3 [K07526]
* SRGAP1 (104122197): SLIT-ROBO Rho GTPase-activating protein 1 [K07526]
* SRGAP2 (104134325): SLIT-ROBO Rho GTPase-activating protein 2 isoform X2 [K07526]
* RAP1B (104132908): ras-related protein Rap-1b [K07836]
* ARF6 (104135020): ADP-ribosylation factor 6 [K07941]
* SH2D1B (104125034): SH2 domain-containing protein 1B [K07989]
* SH2D1A (104133216): SH2 domain-containing protein 1A [K07990]
* EZR (104131180): ezrin [K08007]
* RAPGEF2 (104124157): rap guanine nucleotide exchange factor 2 [K08018]
* 104133480: Rap guanine nucleotide exchange factor 6 [K08020]
* PTPRZ1 (104125659): receptor-type tyrosine-protein phosphatase zeta [K08114; EC 3.1.3.48]
* TRIO (104122942): LOW QUALITY PROTEIN: triple functional domain protein [K08810; EC 2.7.11.1]
* 104125256: ankyrin-2 [K09255]
* ANK3 (104124648): ankyrin-3 [K09259]
* MYH11 (104126951): myosin heavy chain 9/10/11/14 [K10352]
* MYH10 (104133797): myosin heavy chain 9/10/11/14 [K10352]
* MYH9 (104134289): myosin heavy chain 9/10/11/14 [K10352]
* MAP2 (104124356): microtubule-associated protein 2 [K10430]
* MYL9 (104125492): myosin regulatory light chain 9 [K12755]
* MYL12B (104125216): myosin regulatory light chain 12 [K12757]
* 104125217: myosin regulatory light chain 12 [K12757]
* CD2AP (104127011): CD2-associated protein [K13738]
* DOK1 (104130006): docking protein 1 [K14752]
* RIMS1 (104125155): regulating synaptic membrane exocytosis protein 1 [K15291]
* ERC1 (104134386): ELKS\/Rab6-interacting\/CAST family member 1 isoform X1 [K16072]
* LRFN5 (104123304): leucine-rich repeat and fibronectin type-III domain-containing protein 5 [K16358]
* 104126218: netrin-G3 ligand [K16360]
* CRTAM (104123817): cytotoxic and regulatory T-cell molecule [K16361]
* GLDN (104130909): gliomedin [K16364]
* IQGAP1 (104125986): Ras GTPase-activating-like protein IQGAP1 [K16848]
* ACTR2 (104126958): actin-related protein 2 [K17260]
* MBP (104128651): myelin basic protein [K17269]
* PRKCQ (104134835): LOW QUALITY PROTEIN: protein kinase C theta type [K18052; EC 2.7.11.13]
* NPHS2 (104132042): podocin [K18268]
* ACTR3 (104128453): actin-related protein 3 isoform X1 [K18584]
* ACTR3B (104131001): actin-related protein 3B [K18584]
* PMP22 (104125288): peripheral myelin protein 22 [K19289]
* PRKCB (104134542): protein kinase C beta type [K19662; EC 2.7.11.13]
* NCK2 (104126366): NCK adaptor protein 2 [K19862]
* MTSS2 (104130291): protein MTSS 2 [K20128]
* MTSS1 (104134436): protein MTSS 1 isoform X1 [K20128]
* DOK2 (104127843): docking protein 2 [K20234]
* GRIP2 (104126698): glutamate receptor-interacting protein 2 [K20251]
* GRIP1 (104129628): glutamate receptor-interacting protein 1 [K20251]
* CASKIN2 (104125324): caskin-2 [K21952]
* WASL (104125688): neural Wiskott-Aldrich syndrome protein [K23612]
* EPB41L1 (104125290): band 4.1-like protein 1/2/3 [K23961]
* EPB41L3 (104127801): band 4.1-like protein 1/2/3 [K23961]
* EPB41L2 (104131219): band 4.1-like protein 1/2/3 [K23961]
* MPP3 (104134649): MAGUK p55 subfamily member 3 [K24049]
* 104122337: myelin P2 protein [K24977]
* SLITRK1 (104123145): SLIT and NTRK-like protein 1 [K25832]
* SLITRK2 (104127751): SLIT and NTRK-like protein 2 [K25833]
* SLITRK3 (104131401): SLIT and NTRK-like protein 3 [K25834]
* SLITRK5 (104126477): SLIT and NTRK-like protein 5 [K25836]
* SLITRK6 (104130953): SLIT and NTRK-like protein 6 [K25837]
* 104124777: Kirrel/Neph family protein [K25874]
* KIRREL3 (104129236): Kirrel/Neph family protein [K25874]
* PPFIA4 (104121993): LOW QUALITY PROTEIN: liprin-alpha-4 [K26226]
* PPFIA1 (104124690): liprin-alpha-1 isoform X1 [K26226]
* PPFIA2 (104132937): liprin-alpha-2 isoform X1 [K26226]
* JAML (118452078): junctional adhesion molecule-like [K28137]
* PALS2 (104126150): MAGUK p55 subfamily member 6 [K28619]

The pathway described above: IgSF CAM signaling - Egretta garzetta (little egret)
KEGG pathway egz04517
